A KEGG organism pathway
Organism: Brooklawnia propionicigenes (Prokaryotes > Bacteria > Actinomycetota > Brooklawnia)
The steps and any description are KEGG's general ones. This genome's genes are matched to them by orthology.

[Reactions]
- 1-Hydroxymethylnaphthalene => 1-Naphthaldehyde. 1-Hydroxymethylnaphthalene + NAD+ <=> 1-Naphthaldehyde + NADH + H+ (R06917, EC 1.1.1.1). Catalysed by alcohol dehydrogenase, propanol-preferring: adhP (brsh051_09130).
- (2-Naphthyl)methanol => 2-Naphthaldehyde. (2-Naphthyl)methanol + NAD+ <=> 2-Naphthaldehyde + NADH + H+ (R06927, EC 1.1.1.1). Catalysed by alcohol dehydrogenase, propanol-preferring: adhP.

This pathway is Naphthalene degradation - Brooklawnia propionicigenes.
KEGG pathway broo00626
Class: Metabolism > Xenobiotics biodegradation and metabolism
